Starch and sucrose metabolism - Metabacillus litoralis
KEGG pathway mlit00500
Organism: Metabacillus litoralis (Prokaryotes > Bacteria > Bacilli > Metabacillus)
The steps and any description are KEGG's general ones. This genome's genes are matched to them by orthology.
Class: Metabolism > Carbohydrate metabolism

## Glycogen biosynthesis, glucose-1P => glycogen/starch (module M00854, partly present)
1. D-Glucose 1-phosphate => UDP-glucose. UTP + D-Glucose 1-phosphate <=> Diphosphate + UDP-glucose (R00289, EC 2.7.7.9). Catalysed by UTP--glucose-1-phosphate uridylyltransferase: galU (KDJ21_007115), galU (KDJ21_013355).
2. UDP-glucose => Amylose. Reaction R00292. No gene is listed for this step.
3. From the substrate of step 1: D-Glucose 1-phosphate => ADP-glucose. ATP + D-Glucose 1-phosphate <=> Diphosphate + ADP-glucose (R00948, EC 2.7.7.27). Catalysed by glucose-1-phosphate adenylyltransferase: KDJ21_011025, KDJ21_011030.
4. ADP-glucose => Amylose. Reaction R02421. No gene is listed for this step.
5. Amylose <=> Starch (R02110, EC 2.4.1.18). Catalysed by 1,4-alpha-glucan branching enzyme: glgB (KDJ21_011020).

## Further reactions
* Starch => D-Glucose 1-phosphate. Starch + Orthophosphate <=> Amylose + D-Glucose 1-phosphate (R02111, EC 2.4.1.1). Catalysed by glycogen phosphorylase: KDJ21_011040; pullulanase: pulA (KDJ21_011430).
* D-Glucose 1-phosphate => CDP-glucose. CTP + D-Glucose 1-phosphate <=> Diphosphate + CDP-glucose (R00956, EC 2.7.7.33). Catalysed by glucose-1-phosphate cytidylyltransferase: rfbF (KDJ21_008005).
* D-Glucose => D-Glucose 6-phosphate. ATP + D-Glucose <=> ADP + D-Glucose 6-phosphate (R00299, EC 2.7.1.2). Catalysed by glucokinase: KDJ21_006865, KDJ21_013210.
* alpha,alpha-Trehalose => D-Glucose + beta-D-Glucose 1-phosphate. alpha,alpha-Trehalose + Orthophosphate <=> D-Glucose + beta-D-Glucose 1-phosphate (R02727, EC 2.4.1.64). Catalysed by alpha,alpha-trehalose phosphorylase: KDJ21_001545.
* beta-D-Glucose 1-phosphate <=> D-Glucose 6-phosphate (R11310, EC 5.4.2.6). Catalysed by beta-phosphoglucomutase: pgmB (KDJ21_001540).
* D-Glucose 6-phosphate <=> D-Fructose 6-phosphate (R00771, EC 5.3.1.9). Catalysed by glucose-6-phosphate isomerase: KDJ21_010370.
* alpha,alpha'-Trehalose 6-phosphate => D-Glucose + D-Glucose 6-phosphate. H2O + alpha,alpha'-Trehalose 6-phosphate <=> D-Glucose + D-Glucose 6-phosphate (R00837, EC 3.2.1.93). Catalysed by trehalose-6-phosphate hydrolase: treC (KDJ21_005850).
* alpha,alpha-Trehalose => alpha,alpha'-Trehalose 6-phosphate. alpha,alpha-Trehalose + Protein N(pi)-phospho-L-histidine <=> alpha,alpha'-Trehalose 6-phosphate + Protein histidine (R02780, EC 2.7.1.201). Catalysed by trehalose PTS system EIIBC or EIIBCA component: treP (KDJ21_005855).
* Cellobiose => D-Glucose. Cellobiose + H2O <=> 2 D-Glucose (R00306, EC 3.2.1.21). Catalysed by beta-glucosidase: KDJ21_018645, KDJ21_025450; beta-glucosidase: KDJ21_006385, KDJ21_008425, KDJ21_017085.
* 6-Phospho-beta-D-glucosyl-(1,4)-D-glucose => D-Glucose 6-phosphate + D-Glucose. 6-Phospho-beta-D-glucosyl-(1,4)-D-glucose + H2O <=> D-Glucose + D-Glucose 6-phosphate (R00839, EC 3.2.1.86). Catalysed by 6-phospho-beta-glucosidase: KDJ21_003390, KDJ21_009220.
* Cellulose => Cellodextrin. Cellulose + H2O <=> Cellulose + Cellodextrin (R11307, EC 3.2.1.4). Catalysed by endoglucanase: KDJ21_006395, KDJ21_008375.
* Cellodextrin => Cellobiose + D-Glucose. Cellodextrin + (n-2) H2O <=> (n-2) D-Glucose + Cellobiose (R02887, EC 3.2.1.21). Catalysed by beta-glucosidase: KDJ21_018645, KDJ21_025450; beta-glucosidase: KDJ21_006385, KDJ21_008425, KDJ21_017085.
* Cellodextrin <=> Cellobiose (R11308, EC 3.2.1.4). Catalysed by endoglucanase: KDJ21_006395, KDJ21_008375.
* Starch <=> Dextrin + Maltose (R02112, EC 3.2.1.133). Catalysed by cyclomaltodextrinase / maltogenic alpha-amylase / neopullulanase: KDJ21_000460.
* Maltose => D-Glucose. Maltose + H2O <=> 2 D-Glucose (R00028, EC 3.2.1.20). Catalysed by alpha-glucosidase: KDJ21_008275, KDJ21_024390.
* Cyclomaltodextrin => Maltodextrin. Cyclomaltodextrin + H2O <=> Maltodextrin (R03122, EC 3.2.1.54). Catalysed by cyclomaltodextrinase / maltogenic alpha-amylase / neopullulanase: KDJ21_000460.
* Maltodextrin => Maltose. Maltodextrin + H2O <=> Maltose (R11262, EC 3.2.1.133). Catalysed by cyclomaltodextrinase / maltogenic alpha-amylase / neopullulanase: KDJ21_000460.
* Sucrose => D-Glucose + D-Fructose. Sucrose + H2O <=> D-Fructose + D-Glucose (R00801, EC 3.2.1.20, 3.2.1.26). Catalysed by alpha-glucosidase: KDJ21_008275, KDJ21_024390; beta-fructofuranosidase: KDJ21_001535, KDJ21_006935, KDJ21_024580.
* D-Fructose => D-Fructose 6-phosphate. ATP + D-Fructose <=> ADP + D-Fructose 6-phosphate (R00760, EC 2.7.1.4). Catalysed by fructokinase: KDJ21_002530, KDJ21_024585.
* Sucrose => Sucrose 6-phosphate. Sucrose + Protein N(pi)-phospho-L-histidine <=> Sucrose 6-phosphate + Protein histidine (R00811, EC 2.7.1.211). Catalysed by sucrose PTS system EIIBCA or EIIBC component: KDJ21_024590.
* Sucrose 6-phosphate => D-Fructose + D-Glucose 6-phosphate. Sucrose 6-phosphate + H2O <=> D-Fructose + D-Glucose 6-phosphate (R03921, EC 3.2.1.26). Catalysed by beta-fructofuranosidase: KDJ21_001535, KDJ21_006935, KDJ21_024580.
* beta-D-Glucoside => D-Glucose. beta-D-Glucoside + H2O <=> D-Glucose + ROH (R03527, EC 3.2.1.21). Catalysed by beta-glucosidase: KDJ21_018645, KDJ21_025450; beta-glucosidase: KDJ21_006385, KDJ21_008425, KDJ21_017085.
